staphyloxanthin biosynthesis in Holdemanella porci
Subsystem of 2652276.4 (emmamglass/ProbioticsAndWomensHealth), a genome-scale metabolic model of Holdemanella porci. It holds 3 reactions and 1 gene.
The model file names no subsystems; reactions are grouped by the subsystem or pathway that their identifiers have in BiGG, VMH, KEGG or MetaCyc, so a group may be only a fragment of its pathway.
The model names genes by KEGG entries, such as sxy:BE24_13815. These are probably homologs, not this organism's own genes.

reaction | equation | compartment | EC | gene rule | PMID
rxn16593_c: 4,4'-Diapophytoene:Fad Oxidoreductase | FADH2 + 4,4'-Diaponeurosporene -> (6E,8E,10E,12E,14E,16E,18E)-2,6,10,15,19,23-hexamethyltetracosa-2,6,8,10,12,14,16,18,22-nonaene + FAD | cytosol | 1.3.8.2 | sxy:BE24_13815 | -
rxn16592_c: 4,4'-Diapophytoene:Fad Oxidoreductase | (6E,8E,10E,12E,14E,16E,18E)-2,6,10,15,19,23-hexamethyltetracosa-2,6,8,10,12,14,16,18,22-nonaene + FADH2 -> FAD + (6E,8E,10E,12E,14E,18E)-2,6,10,15,19,23-hexamethyltetracosa-2,6,8,10,12,14,18,22-octaene | cytosol | 1.3.8.2 | sxy:BE24_13815 | -
rxn16565_c: 4,4'-Diapophytoene:Fad Oxidoreductase | (6E,8E,10E,12E,14E,18E)-2,6,10,15,19,23-hexamethyltetracosa-2,6,8,10,12,14,18,22-octaene + FADH2 -> Dehydrosqualene + FAD | cytosol | 1.3.8.2 | sxy:BE24_13815 | -